DNA replication in Trichloromonas acetexigens

Class: Genetic information processing. Proteins placed by automatic annotation (unreviewed entries).

Member: ribonucleoside-diphosphate reductase (EC 1.17.4.1). Genes: FL622_04985 (A0A550JH50)
  a 2'-deoxyribonucleoside 5'-diphosphate + [thioredoxin]-disulfide + H2O = a ribonucleoside 5'-diphosphate + [thioredoxin]-dithiol [RHEA:23252]
